Mismatch repair - Acanthamoeba castellanii
KEGG pathway acan03430
Organism: Acanthamoeba castellanii (Eukaryotes > Protists > Amoebozoa > Acanthamoeba)
The steps and any description are KEGG's general ones. This genome's genes are matched to them by orthology.
Class: Genetic Information Processing > Replication and repair

[Genes]
- ACA1_115690: DNA mismatch repair protein, C-terminal domain containing protein [K10858]
- ACA1_089000: MutS domain containing protein [K08737]
- ACA1_340910: MutS domain V domain containing protein [K08737]
- ACA1_031570: DNA mismatch repair protein msh2, putative [K08735]
- ACA1_172850: DNA mismatch repair protein msh2, putative [K08735]
- ACA1_128040: MutS domain V domain containing protein [K08736]
- ACA1_109730: replication factor rfc1 c terminal domain containing protein [K10754]
- ACA1_040860: DNA replication factor C complex subunit 2, putative [K10755]
- ACA1_252580: Replication factor C protein [K10755]
- ACA1_039460: replication factor C (activator 1) 3, putative [K10756]
- ACA1_056970: proliferating cell nuclear antigen, Nterminal domain containing protein [K04802]
- ACA1_206010: proliferating cell nuclear antigen, cterminal domain containing protein [K04802]
- ACA1_369120: proliferating cell nuclear antigen, Nterminal domain containing protein [K04802]
- ACA1_173950: XPG Iregion domain containing protein [K10746; EC 3.1.-.-]
- ACA1_178740: replication factora protein 1 (rpa1) subfamily protein [K07466]
- ACA1_011160: replication protein A2 family protein, putative [K10739]
- ACA1_063630: singlestranded DNA binding protein, putative [K10740]
- ACA1_289040: polymerase (DNA directed), delta 1, catalytic subunit [K02327; EC 2.7.7.7]
- ACA1_289820: DNA polymerase epsilon subunit B protein [K02328]
- ACA1_171710: ligase I, DNA, ATPdependent, putative [K10747; EC 6.5.1.1, 6.5.1.6, 6.5.1.7]
